Organism: Pseudohongiella spirulinae. Proteins placed by automatic annotation (unreviewed entries).

Sub-pathway: isocitrate from oxaloacetate
Step 1 of 2: citrate synthase (unknown stereospecificity) (EC 2.3.3.16); citrate (Si)-synthase (EC 2.3.3.1). Genes: PS2015_1485 (A0A0S2KDF1)
  oxaloacetate + acetyl-CoA + H2O = citrate + CoA + H(+) [RHEA:16845]
Step 1 of 2: citrate synthase (unknown stereospecificity) (EC 2.3.3.16); citrate (Si)-synthase (EC 2.3.3.1); 2-methylcitrate synthase (EC 2.3.3.5). Genes: PS2015_1310 (A0A0S2KCB7)
  oxaloacetate + acetyl-CoA + H2O = citrate + CoA + H(+) [RHEA:16845]
  propanoyl-CoA + oxaloacetate + H2O = (2S,3S)-2-methylcitrate + CoA + H(+) [RHEA:23780]
Step 2 of 2: aconitate hydratase (EC 4.2.1.3); 2-methylisocitrate dehydratase (EC 4.2.1.99). Genes: PS2015_987 (A0A0S2KBI6), PS2015_1886 (A0A0S2KED8)
  citrate = D-threo-isocitrate [RHEA:10336]
  (2S,3R)-3-hydroxybutane-1,2,3-tricarboxylate = 2-methyl-cis-aconitate + H2O [RHEA:17941]

Sub-pathway: succinate from succinyl-CoA (ligase route)
Step 1 of 1: succinate--CoA ligase (ADP-forming) (EC 6.2.1.5); succinate--CoA ligase (GDP-forming) (EC 6.2.1.4). Genes: sucC (PS2015_1493, A0A0S2KCV2), sucD (PS2015_1494, A0A0S2KCV9)
  succinate + ATP + CoA = succinyl-CoA + ADP + phosphate [RHEA:17661]
  GTP + succinate + CoA = succinyl-CoA + GDP + phosphate [RHEA:22120]

Sub-pathway: fumarate from succinate (eukaryal route)
Step 1 of 1: succinate dehydrogenase (EC 1.3.5.1). Genes: PS2015_1488 (A0A0S2KCW4)
  a quinone + succinate = fumarate + a quinol [RHEA:40523]

Sub-pathway: (S)-malate from fumarate
Step 1 of 1: fumarate hydratase (EC 4.2.1.2). Genes: fumC (PS2015_988, A0A0S2KBR8)
  (S)-malate = fumarate + H2O [RHEA:12460]

Not placed at a step:
Other members. Genes: PS2015_1487 (A0A0S2KCW2)

Pathway: tricarboxylic acid cycle (carbohydrate metabolism) in Pseudohongiella spirulinae.
